UDP-alpha-D-glucuronate biosynthesis in Brenthis ino

Class: Nucleotide-sugar biosynthesis. Proteins placed by automatic annotation (unreviewed entries).

Sub-pathway: UDP-alpha-D-glucuronate from UDP-alpha-D-glucose
Step 1 of 1: UDP-glucose 6-dehydrogenase (EC 1.1.1.22). Genes: BINO364_LOCUS15642 (A0A8J9V2X2)
  UDP-alpha-D-glucose + 2 NAD(+) + H2O = UDP-alpha-D-glucuronate + 2 NADH + 3 H(+) [RHEA:23596]
